EMBL GEMs Marinomonas atlantica Cmf 18 22: Alanine and Aspartate Metabolism
Organism: Marinomonas atlantica Cmf 18 22
10 reactions and 15 genes.
The model file names no subsystems; reactions are grouped by the subsystem or pathway that their identifiers have in BiGG, VMH, KEGG or MetaCyc, so a group may be only a fragment of its pathway.

1. Alanine racemase, EC 5.1.1.1
   L-Alanine <-> D-Alanine  (cytosol)
   Genes: WP_067102673.1

2. D-Amino acid dehydrogenase, EC 1.4.99.1
   D-Alanine + FAD + H2O -> FADH2 + Ammonium + Pyruvate  (cytosol)
   Genes: WP_067102676.1

3. L-alanine transaminase, EC 2.6.1.2
   2-Oxoglutarate + L-Alanine <-> L-Glutamate + Pyruvate  (cytosol)
   Genes: WP_067094473.1 or WP_067094960.1 or WP_067098925.1 or WP_082856543.1

4. Aspartate transaminase, EC 2.6.1.1
   2-Oxoglutarate + L-Aspartate <-> L-Glutamate + Oxaloacetate  (cytosol)
   Genes: WP_067093633.1 or WP_067094473.1 or WP_067094960.1 or WP_067097812.1 or WP_067098925.1 or WP_067099081.1 or WP_067099536.1 or WP_082856543.1

5. E L-alanine-alpha-keto acid aminotransferase, EC 2.6.1.12
   L-Alanine + Oxaloacetate <-> L-Aspartate + Pyruvate  (cytosol)
   Genes: WP_067098801.1

6. L-aspartate oxidase, EC 1.4.3.2
   L-Aspartate + H2O + O2 -> Hydrogen peroxide + Ammonium + Oxaloacetate  (cytosol)
   Genes: WP_067095143.1

7. L-aspartase, EC 4.3.1.1
   L-Aspartate -> Fumarate + Ammonium  (cytosol)
   Genes: WP_067097362.1

8. Aspartate semialdehyde dehydrogenase  irreversible, EC 1.2.1.11
   4-Phospho-L-aspartate + H+ + NADPH -> L-Aspartate 4-semialdehyde + NADP+ + Phosphate  (cytosol)
   Genes: WP_067099563.1

9. L-asparaginase, EC 3.5.1.38
   L-Asparagine + H2O -> L-Aspartate + Ammonium  (cytosol)
   Genes: WP_067097360.1

10. L-asparaginase, EC 3.5.1.38
   L-Asparagine + H2O -> L-Aspartate + Ammonium  (periplasm)
   Genes: WP_067097360.1

Genes: WP_067102673.1, WP_067094473.1, WP_067094960.1, WP_067098925.1, WP_082856543.1, WP_067099563.1, WP_067097360.1, WP_067095143.1, WP_067097362.1, WP_067093633.1, WP_067097812.1, WP_067099081.1, WP_067099536.1, WP_067098801.1, WP_067102676.1